Ligand: ENSOARG00020024634
Organism: Ovis aries

Receptors in cell-cell communication lists:
IFNLR1: listed by ConnectomeDB2025; inferred from the human pair; PMID 12469119
IL10RB: listed by ConnectomeDB2025; inferred from the human pair; PMID 12469119